Organism: Acanthopleuribacter pedis. Proteins placed by automatic annotation (unreviewed entries).

Sub-pathway: agmatine from L-arginine
Step 1 of 1: arginine decarboxylase (EC 4.1.1.19). Genes: speA (J3U88_22175, A0A8J7QBS2)
  L-arginine + H(+) = agmatine + CO2 [RHEA:17641]

Pathway: agmatine biosynthesis (amine and polyamine biosynthesis) in Acanthopleuribacter pedis.
